Selenocysteinyl-tRNA(Sec) biosynthesis in Shewanella insulae

Class: Aminoacyl-tRNA biosynthesis. Proteins placed by automatic annotation (unreviewed entries).

Sub-pathway: L-seryl-tRNA(Sec) from L-serine and tRNA(Sec)
Step 1 of 1: serine--tRNA ligase (EC 6.1.1.11). Genes: serS (GNT65_01715, A0A6L7HWH2)
  tRNA(Ser) + L-serine + ATP = L-seryl-tRNA(Ser) + AMP + diphosphate + H(+) [RHEA:12292]
  tRNA(Sec) + L-serine + ATP = L-seryl-tRNA(Sec) + AMP + diphosphate + H(+) [RHEA:42580]
